# Naphthalene degradation - Baekduia alba
KEGG pathway bala00626
Organism: Baekduia alba (Prokaryotes > Bacteria > Actinomycetota > Baekduia)
Derived from the reference map by orthology, which does not show that the pathway is active here.
Class: Metabolism > Xenobiotics biodegradation and metabolism

[Reactions]
1-Hydroxymethylnaphthalene => 1-Naphthaldehyde. 1-Hydroxymethylnaphthalene + NAD+ <=> 1-Naphthaldehyde + NADH + H+ (R06917, EC 1.1.1.1). Catalysed by S-(hydroxymethyl)glutathione dehydrogenase / alcohol dehydrogenase: flhA_2 (DSM104299_01054); alcohol dehydrogenase, propanol-preferring: adhA_2 (DSM104299_02451).
(2-Naphthyl)methanol => 2-Naphthaldehyde. (2-Naphthyl)methanol + NAD+ <=> 2-Naphthaldehyde + NADH + H+ (R06927, EC 1.1.1.1). Catalysed by S-(hydroxymethyl)glutathione dehydrogenase / alcohol dehydrogenase: flhA_2; alcohol dehydrogenase, propanol-preferring: adhA_2.
